PpGpp biosynthesis in Boudabousia tangfeifanii

Class: Purine metabolism. Proteins placed by automatic annotation (unreviewed entries).

Sub-pathway: ppGpp from GTP
Step 1 of 2: GTP diphosphokinase (EC 2.7.6.5). Genes: BK816_04520 (A0A1D9MKF6)
  GTP + ATP = guanosine 3'-diphosphate 5'-triphosphate + AMP [RHEA:22088]
